One subsystem of EMBL GEMs Glycomyces arizonensis DSM 44726, a genome-scale metabolic model of Glycomyces arizonensis DSM 44726: 8 reactions and 15 genes.
The model file names no subsystems; reactions are grouped by the subsystem or pathway that their identifiers have in BiGG, VMH, KEGG or MetaCyc, so a group may be only a fragment of its pathway.

reaction | equation | compartment | EC | gene rule | PMID
Alanyl aminopeptidase (cys-gly) | Cys-Gly + H2O → L-Cysteine + Glycine | cytosol | 3.4.13.18 | WP_026924538.1 or WP_026924569.1 | -
Cysteine Desulfhydrase | L-Cysteine + H2O → Hydrogen sulfide + Ammonium + Pyruvate | cytosol | 4.4.1.8 | WP_026923403.1 or WP_026924018.1 | -
Cysteine synthase | O-Acetyl-L-serine + Hydrogen sulfide → Acetate + L-Cysteine + H+ | cytosol | 2.5.1.65 | WP_026922630.1 or WP_035738337.1 | -
Sulfate adenyltransferase | ATP + GTP + H2O + Sulfate → Adenosine 5'-phosphosulfate + GDP + Phosphate + Diphosphate | cytosol | 2.7.7.4 | WP_026922760.1 or (WP_026922414.1 and WP_026922415.1) | -
Adenylyl-sulfate kinase | Adenosine 5'-phosphosulfate + ATP → ADP + H+ + 3'-Phosphoadenylyl sulfate | cytosol | 2.7.1.25 | WP_026922491.1 or WP_026922495.1 or (WP_026922414.1 and WP_026922415.1) | -
Phosphoadenylyl-sulfate reductase (thioredoxin) | 3'-Phosphoadenylyl sulfate + Reduced thioredoxin → 2 H+ + Adenosine 3',5'-bisphosphate + Sulfite + Oxidized thioredoxin | cytosol | 1.8.4.8 | WP_026922816.1 or WP_026924447.1 | -
3',5'-bisphosphate nucleotidase | H2O + Adenosine 3',5'-bisphosphate → AMP + Phosphate | cytosol | 3.1.3.7 | WP_051392810.1 | -
Serine O-acetyltransferase | Acetyl-CoA + L-Serine ⇌ O-Acetyl-L-serine + CoA | cytosol | 2.3.1.30 | WP_026923056.1 | -

Genes: WP_026922491.1, WP_026922495.1, WP_026922414.1, WP_026922415.1, WP_026924538.1, WP_026924569.1, WP_051392810.1, WP_026923403.1, WP_026924018.1, WP_026922630.1, WP_035738337.1, WP_026922816.1, WP_026924447.1, WP_026922760.1, WP_026923056.1

Subsystem: Cysteine Metabolism